Xylan degradation in Streptomyces bingchenggensis BCW-1

Class: Glycan degradation. Proteins placed by automatic annotation (unreviewed entries).

Other members. Genes: SBI_05611 (D7CCK0)
